EMBL GEMs Alteribacillus iranensis DSM 23995: Nitrogen metabolism
Organism: Alteribacillus iranensis DSM 23995
8 reactions and 4 genes.
The model file names no subsystems; reactions are grouped by the subsystem or pathway that their identifiers have in BiGG, VMH, KEGG or MetaCyc, so a group may be only a fragment of its pathway.

1. Allantoinase, EC 3.5.2.5
   Allantoin + H2O -> Allantoate + H+  (cytosol)
   Genes: WP_091659709.1 or WP_091662989.1

2. Cyanate aminohydrolase, EC 4.2.1.104
   Cyanate + 3 H+ + Bicarbonate -> 2 CO2 + Ammonium  (cytosol)
   Genes: WP_091659078.1

3. Nitrate reductase (Menaquinol-8) (periplasm), EC 1.7.99.4
   Menaquinol 8 [cytosol] + Nitrate [periplasm] -> Menaquinone 8 [cytosol] + H2O [periplasm] + Nitrite [periplasm]

4. Nitrite Reductase (Ubiquinole-8, periplasm)
   3 Ubiquinol-8 [cytosol] + 2 H+ [periplasm] + Nitrite [periplasm] -> 3 Ubiquinone-8 [cytosol] + 2 H2O [periplasm] + Ammonium [periplasm]

5. Nitrite Reductase (Menaquinole-8, periplasm)
   3 Menaquinol 8 [cytosol] + 2 H+ [periplasm] + Nitrite [periplasm] -> 3 Menaquinone 8 [cytosol] + 2 H2O [periplasm] + Ammonium [periplasm]

6. Nitric oxide dioxygenase, EC 1.14.12.17
   NADH + 2 Nitric oxide + 2 O2 -> H+ + NAD+ + 2 Nitrate  (cytosol)
   Genes: WP_091660369.1

7. Nitric oxide dioxygenase, EC 1.14.12.17
   NADPH + 2 Nitric oxide + 2 O2 -> H+ + NADP+ + 2 Nitrate  (cytosol)
   Genes: WP_091660369.1

8. Ureidoglycolate hydrolase, EC 3.5.3.19
   2 H+ + H2O + (-)-Ureidoglycolate -> CO2 + Glyoxylate + 2 Ammonium  (cytosol)

Genes: WP_091659709.1, WP_091662989.1, WP_091659078.1, WP_091660369.1